Arginine and proline metabolism - Pluralibacter gergoviae
KEGG pathway pge00330
Organism: Pluralibacter gergoviae (Prokaryotes > Bacteria > Enterobacteria > Pluralibacter)
Derived from the reference map by orthology, which does not show that the pathway is active here.
Class: Metabolism > Amino acid metabolism

[GABA biosynthesis, prokaryotes, putrescine => GABA (module M00136, complete in this genome)]
Step 1: Putrescine => gamma-L-Glutamylputrescine. ATP + L-Glutamate + Putrescine <=> ADP + Orthophosphate + gamma-L-Glutamylputrescine (R07414, EC 6.3.1.11). Catalysed by gamma-glutamylputrescine synthase: LG71_13300.
Step 2: gamma-L-Glutamylputrescine => gamma-Glutamyl-gamma-aminobutyraldehyde. gamma-L-Glutamylputrescine + H2O + Oxygen <=> gamma-Glutamyl-gamma-aminobutyraldehyde + Ammonia + Hydrogen peroxide (R07415, EC 1.4.3.-). Catalysed by gamma-glutamylputrescine oxidase: LG71_12740, LG71_13280.
Step 3: gamma-Glutamyl-gamma-aminobutyraldehyde => 4-(L-gamma-Glutamylamino)butanoate. gamma-Glutamyl-gamma-aminobutyraldehyde + NAD+ + H2O <=> 4-(L-gamma-Glutamylamino)butanoate + NADH + H+ (R07417, EC 1.2.1.99). Catalysed by 4-(gamma-glutamylamino)butanal dehydrogenase: LG71_13285, LG71_21365. Alternatively: gamma-Glutamyl-gamma-aminobutyraldehyde + NADP+ + H2O <=> 4-(L-gamma-Glutamylamino)butanoate + NADPH + H+ (R07418, EC 1.2.1.99). Catalysed by 4-(gamma-glutamylamino)butanal dehydrogenase: LG71_13285, LG71_21365.
Step 4: 4-(L-gamma-Glutamylamino)butanoate => 4-Aminobutanoate. 4-(L-gamma-Glutamylamino)butanoate + H2O <=> 4-Aminobutanoate + L-Glutamate (R07419, EC 3.5.1.94). Catalysed by gamma-glutamyl-gamma-aminobutyrate hydrolase: LG71_13295.

[Polyamine biosynthesis, arginine => agmatine => putrescine => spermidine (module M00133, complete in this genome)]
Step 1: L-Arginine => Agmatine. L-Arginine <=> Agmatine + CO2 (R00566, EC 4.1.1.19). Catalysed by arginine decarboxylase: LG71_03845; arginine decarboxylase: LG71_08675.
Step 2: Agmatine => Putrescine. Agmatine + H2O <=> Putrescine + Urea (R01157, EC 3.5.3.11). Catalysed by agmatinase: LG71_08680.
Step 3: New starting compound: S-Adenosyl-L-methionine => S-Adenosylmethioninamine. S-Adenosyl-L-methionine + H+ <=> S-Adenosylmethioninamine + CO2 (R00178, EC 4.1.1.50). Catalysed by S-adenosylmethionine decarboxylase: LG71_24450.
Step 4: S-Adenosylmethioninamine + Putrescine => Spermidine. S-Adenosylmethioninamine + Putrescine <=> 5'-Methylthioadenosine + Spermidine (R01920, EC 2.5.1.16). Catalysed by spermidine synthase: LG71_24445.

[Proline biosynthesis, glutamate => proline (module M00015, complete in this genome)]
Step 1: L-Glutamate => L-Glutamyl 5-phosphate. ATP + L-Glutamate <=> ADP + L-Glutamyl 5-phosphate (R00239, EC 2.7.2.11). Catalysed by glutamate 5-kinase: LG71_23835.
Step 2: L-Glutamyl 5-phosphate => L-Glutamate 5-semialdehyde. L-Glutamate 5-semialdehyde + Orthophosphate + NADP+ <=> L-Glutamyl 5-phosphate + NADPH + H+ (R03313, EC 1.2.1.41). Catalysed by glutamate-5-semialdehyde dehydrogenase: LG71_23830.
Step 3: L-Glutamate 5-semialdehyde <=> (S)-1-Pyrroline-5-carboxylate. L-Glutamate 5-semialdehyde <=> (S)-1-Pyrroline-5-carboxylate + H2O (R03314). Non-enzymatic.
Step 4: (S)-1-Pyrroline-5-carboxylate <=> L-Proline. L-Proline + NADP+ <=> (S)-1-Pyrroline-5-carboxylate + NADPH + H+ (R01251, EC 1.5.1.2). Catalysed by pyrroline-5-carboxylate reductase: LG71_23475.

[Proline degradation, proline => glutamate (module M00970, complete in this genome)]
Step 1: L-Proline => (S)-1-Pyrroline-5-carboxylate. L-Proline + Quinone <=> (S)-1-Pyrroline-5-carboxylate + Hydroquinone (R01253, EC 1.5.5.2). Catalysed by RHH-type transcriptional regulator, proline utilization regulon repressor / proline dehydrogenase / delta 1-pyrroline-5-carboxylate dehydrogenase: putA (LG71_19220).
Step 2: (S)-1-Pyrroline-5-carboxylate <=> L-Glutamate 5-semialdehyde. L-Glutamate 5-semialdehyde <=> (S)-1-Pyrroline-5-carboxylate + H2O (R03314). Non-enzymatic.
Step 3: L-Glutamate 5-semialdehyde => L-Glutamate. L-Glutamate 5-semialdehyde + NADP+ + H2O <=> L-Glutamate + NADPH + H+ (R13148, EC 1.2.1.88). Catalysed by RHH-type transcriptional regulator, proline utilization regulon repressor / proline dehydrogenase / delta 1-pyrroline-5-carboxylate dehydrogenase: putA.

[Arginine succinyltransferase pathway, arginine => glutamate (module M00879, partly present)]
Step 1: L-Arginine => N2-Succinyl-L-arginine. Succinyl-CoA + L-Arginine <=> CoA + N2-Succinyl-L-arginine (R00832, EC 2.3.1.109). Catalysed by arginine N-succinyltransferase: LG71_18435.
Step 2: N2-Succinyl-L-arginine => N2-Succinyl-L-ornithine. N2-Succinyl-L-arginine + 2 H2O <=> N2-Succinyl-L-ornithine + CO2 + 2 Ammonia (R04189, EC 3.5.3.23). Catalysed by succinylarginine dihydrolase: LG71_18425.
Step 3: N2-Succinyl-L-ornithine => N-Succinyl-L-glutamate 5-semialdehyde. Reaction R04217. No gene is listed for this step.
Step 4: N-Succinyl-L-glutamate 5-semialdehyde => N-Succinyl-L-glutamate. N-Succinyl-L-glutamate 5-semialdehyde + NAD+ + H2O <=> N-Succinyl-L-glutamate + NADH + H+ (R05049, EC 1.2.1.71). Catalysed by succinylglutamic semialdehyde dehydrogenase: astD (LG71_18430).
Step 5: N-Succinyl-L-glutamate => L-Glutamate. N-Succinyl-L-glutamate + H2O <=> L-Glutamate + Succinate (R00411, EC 3.5.1.96). Catalysed by succinylglutamate desuccinylase: LG71_18420.

[Further reactions]
* N4-Acetylaminobutanal => 4-Acetamidobutanoate. N4-Acetylaminobutanal + NAD+ + H2O <=> 4-Acetamidobutanoate + NADH + H+ (R05050, EC 1.2.1.3). Catalysed by aldehyde dehydrogenase (NAD+): LG71_16175.
* (S)-1-Pyrroline-5-carboxylate <=> L-Proline. L-Proline + NAD+ <=> (S)-1-Pyrroline-5-carboxylate + NADH + H+ (R01248, EC 1.5.1.2). Catalysed by pyrroline-5-carboxylate reductase: LG71_23475.
* L-Ornithine => Putrescine. L-Ornithine <=> Putrescine + CO2 (R00670, EC 4.1.1.17). Catalysed by ornithine decarboxylase: LG71_08525, LG71_21455.
* 4-Guanidinobutanoate <=> 4-Aminobutanoate. 4-Guanidinobutanoate + H2O <=> 4-Aminobutanoate + Urea (R01990, EC 3.5.3.7). Catalysed by guanidinobutyrase: LG71_05225.
* 4-Aminobutyraldehyde => 4-Aminobutanoate. 4-Aminobutyraldehyde + NADP+ + H2O <=> 4-Aminobutanoate + NADPH + H+ (R01986, EC 1.2.1.3). Catalysed by aldehyde dehydrogenase (NAD+): LG71_16175.
* 4-Aminobutyraldehyde => 4-Aminobutanoate. 4-Aminobutyraldehyde + NAD+ + H2O <=> 4-Aminobutanoate + NADH + H+ (R02549, EC 1.2.1.19, 1.2.1.3). Catalysed by aldehyde dehydrogenase (NAD+): LG71_16175; aminobutyraldehyde dehydrogenase: LG71_17545.
* Putrescine => N-Acetylputrescine. Acetyl-CoA + Putrescine <=> CoA + N-Acetylputrescine (R01154, EC 2.3.1.57). Catalysed by diamine N-acetyltransferase: LG71_16435.
* Putrescine => 4-Aminobutyraldehyde. Putrescine + 2-Oxoglutarate <=> 4-Aminobutyraldehyde + L-Glutamate (R01155, EC 2.6.1.82). Catalysed by putrescine aminotransferase: LG71_00040, LG71_25640.
* Putrescine => 4-Aminobutyraldehyde. Putrescine + Pyruvate <=> 4-Aminobutyraldehyde + L-Alanine (R08714, EC 2.6.1.113). Catalysed by putrescine---pyruvate transaminase: LG71_21330.
* Creatinine <=> Creatine. Creatinine + H2O <=> Creatine (R01884, EC 3.5.2.10). Catalysed by creatinine amidohydrolase: LG71_15525.
* Creatinine => N-Methylhydantoin. Creatinine + H2O <=> N-Methylhydantoin + Ammonia (R02922, EC 3.5.4.21). Catalysed by cytosine/creatinine deaminase: LG71_02835, LG71_15535.
* L-Glutamate 5-semialdehyde => L-Glutamate. L-Glutamate 5-semialdehyde + NAD+ + H2O <=> L-Glutamate + NADH + H+ (R00245, EC 1.2.1.88). Catalysed by RHH-type transcriptional regulator, proline utilization regulon repressor / proline dehydrogenase / delta 1-pyrroline-5-carboxylate dehydrogenase: putA.
* (S)-1-Pyrroline-5-carboxylate => L-Glutamate. (S)-1-Pyrroline-5-carboxylate + NAD+ + 2 H2O <=> L-Glutamate + NADH + H+ (R00707, EC 1.2.1.88). Catalysed by RHH-type transcriptional regulator, proline utilization regulon repressor / proline dehydrogenase / delta 1-pyrroline-5-carboxylate dehydrogenase: putA.
* L-1-Pyrroline-3-hydroxy-5-carboxylate => Hydroxyproline. Hydroxyproline + NAD+ <=> L-1-Pyrroline-3-hydroxy-5-carboxylate + NADH + H+ (R03291, EC 1.5.1.2). Catalysed by pyrroline-5-carboxylate reductase: LG71_23475.
* L-1-Pyrroline-3-hydroxy-5-carboxylate => Hydroxyproline. Hydroxyproline + NADP+ <=> L-1-Pyrroline-3-hydroxy-5-carboxylate + NADPH + H+ (R03293, EC 1.5.1.2). Catalysed by pyrroline-5-carboxylate reductase: LG71_23475.
* L-4-Hydroxyglutamate semialdehyde => L-erythro-4-Hydroxyglutamate. L-erythro-4-Hydroxyglutamate + NADH + H+ <=> L-4-Hydroxyglutamate semialdehyde + NAD+ + H2O (R05051, EC 1.2.1.88). Catalysed by RHH-type transcriptional regulator, proline utilization regulon repressor / proline dehydrogenase / delta 1-pyrroline-5-carboxylate dehydrogenase: putA.
* L-erythro-4-Hydroxyglutamate => (4R)-4-Hydroxy-2-oxoglutarate. L-erythro-4-Hydroxyglutamate + 2-Oxoglutarate <=> (4R)-4-Hydroxy-2-oxoglutarate + L-Glutamate (R05052, EC 2.6.1.1). Catalysed by aspartate aminotransferase: LG71_13575; aspartate aminotransferase: LG71_19890.
* L-1-Pyrroline-3-hydroxy-5-carboxylate => L-erythro-4-Hydroxyglutamate. L-1-Pyrroline-3-hydroxy-5-carboxylate + NAD+ + 2 H2O <=> L-erythro-4-Hydroxyglutamate + NADH + H+ (R04444, EC 1.2.1.88). Catalysed by RHH-type transcriptional regulator, proline utilization regulon repressor / proline dehydrogenase / delta 1-pyrroline-5-carboxylate dehydrogenase: putA.
* L-1-Pyrroline-3-hydroxy-5-carboxylate => L-erythro-4-Hydroxyglutamate. L-1-Pyrroline-3-hydroxy-5-carboxylate + NADP+ + 2 H2O <=> L-erythro-4-Hydroxyglutamate + NADPH + H+ (R04445, EC 1.2.1.88). Catalysed by RHH-type transcriptional regulator, proline utilization regulon repressor / proline dehydrogenase / delta 1-pyrroline-5-carboxylate dehydrogenase: putA.

[Compounds on the reference map, across all species]
Peptide; S-Adenosyl-L-methionine; Pyruvate; L-Glutamate; Glyoxylate; L-Arginine; L-Ornithine; Urea; Putrescine; L-Proline; Agmatine; Sarcosine; p-Coumaroyl-CoA; Creatine; Spermidine; 4-Aminobutanoate; Feruloyl-CoA; 5-Aminopentanoate; N-Carbamoylputrescine; L-Aspartate 4-semialdehyde; Nitric oxide; 4-Aminobutyraldehyde; Guanidinoacetate; Spermine; D-Proline; Creatinine; Homocarnosine; 1,3-Diaminopropane; 4-Guanidinobutanoate; N-Carbamoylsarcosine; 5-Amino-2-oxopentanoic acid; S-Adenosylmethioninamine; Hydroxyproline; L-Glutamate 5-semialdehyde; N-Acetyl-L-glutamate 5-semialdehyde; Nopaline; Phosphocreatine; N-Methylhydantoin; 4-Guanidinobutanal; N-Acetylputrescine; 4-Acetamidobutanoate; 4-Guanidinobutanamide; Phosphoguanidinoacetate; L-Glutamyl 5-phosphate; N2-Succinyl-L-arginine; Norspermidine; N2-Succinyl-L-ornithine; 1-Pyrroline-2-carboxylate; 5-Guanidino-2-oxopentanoate; (S)-1-Pyrroline-5-carboxylate; Octopine; L-1-Pyrroline-3-hydroxy-5-carboxylate; trans-3-Hydroxy-L-proline; N-Succinyl-L-glutamate; N-Succinyl-L-glutamate 5-semialdehyde; N(omega)-Hydroxyarginine; N4-Acetylaminobutanal; L-4-Hydroxyglutamate semialdehyde; L-Arginine phosphate; (4R)-4-Hydroxy-2-oxoglutarate; L-erythro-4-Hydroxyglutamate; Feruloylputrescine; gamma-L-Glutamylputrescine; gamma-Glutamyl-gamma-aminobutyraldehyde; 4-(L-gamma-Glutamylamino)butanoate; Carboxyspermidine; Carboxynorspermidine; p-Coumaroylputrescine; cis-3-Hydroxy-L-proline; N1-(3-Aminopropyl)agmatine; N1-[(S)-3-amino-3-carboxypropyl]agmatine

[Modules complete in this genome]
* Polyamine biosynthesis, arginine => agmatine => putrescine => spermidine (M00133)
* GABA biosynthesis, prokaryotes, putrescine => GABA (M00136)
* Proline biosynthesis, glutamate => proline (M00015)
* Proline degradation, proline => glutamate (M00970)

[Related pathways]
* Citrate cycle (TCA cycle); Arginine biosynthesis; Alanine, aspartate and glutamate metabolism; Glycine, serine and threonine metabolism; Cysteine and methionine metabolism; Lysine degradation; beta-Alanine metabolism; D-Amino acid metabolism; Glutathione metabolism; Glyoxylate and dicarboxylate metabolism; Butanoate metabolism; Pantothenate and CoA biosynthesis
